Protein lipoylation via endogenous pathway in Tatumella ptyseos ATCC 33301

Class: Protein modification. Proteins placed by automatic annotation (unreviewed entries).

Sub-pathway: protein N(6)-(lipoyl)lysine from octanoyl-[acyl-carrier-protein]
Step 1 of 2: lipoyl(octanoyl) transferase (EC 2.3.1.181). Genes: lipB (GTPT_2900, A0A085JBK7)
  octanoyl-[ACP] + L-lysyl-[protein] = N(6)-octanoyl-L-lysyl-[protein] + holo-[ACP] + H(+) [RHEA:17665]
Step 2 of 2: lipoyl synthase (EC 2.8.1.8). Genes: lipA (GTPT_2901, A0A085JBK8)
  [[Fe-S] cluster scaffold protein carrying a second [4Fe-4S](2+) cluster] + N(6)-octanoyl-L-lysyl-[protein] + 2 oxidized [2Fe-2S]-[ferredoxin] + 2 S-adenosyl-L-methionine + 4 H(+) = [[Fe-S] cluster scaffold protein] + N(6)-[(R)-dihydrolipoyl]-L-lysyl-[protein] + 4 Fe(3+) + 2 hydrogen sulfide + 2 5'-deoxyadenosine + 2 L-methionine + 2 reduced [2Fe-2S]-[ferredoxin] [RHEA:16585]
